Organism: Francisella frigiditurris. Proteins placed by automatic annotation (unreviewed entries).

Sub-pathway: 7,8-diaminononanoate from 8-amino-7-oxononanoate (SAM route)
Step 1 of 1: adenosylmethionine--8-amino-7-oxononanoate transaminase (EC 2.6.1.62). Genes: bioA (KX01_1308, A0A1J0KT98)
  (8S)-8-amino-7-oxononanoate + S-adenosyl-L-methionine = S-adenosyl-4-methylsulfanyl-2-oxobutanoate + (7R,8S)-7,8-diammoniononanoate [RHEA:16861]

Sub-pathway: biotin from 7,8-diaminononanoate
Step 1 of 2: dethiobiotin synthase (EC 6.3.3.3). Genes: bioD (KX01_1313, A0A1J0KUJ1)
  (7R,8S)-7,8-diammoniononanoate + CO2 + ATP = (4R,5S)-dethiobiotin + ADP + phosphate + 3 H(+) [RHEA:15805]
Step 2 of 2: biotin synthase (EC 2.8.1.6). Genes: bioB (KX01_1309, A0A1J0KVF1)
  (4R,5S)-dethiobiotin + (sulfur carrier)-SH + 2 reduced [2Fe-2S]-[ferredoxin] + 2 S-adenosyl-L-methionine = (sulfur carrier)-H + biotin + 2 5'-deoxyadenosine + 2 L-methionine + 2 oxidized [2Fe-2S]-[ferredoxin] [RHEA:22060]

Pathway: biotin biosynthesis (cofactor biosynthesis) in Francisella frigiditurris.
